Adenosylcobalamin biosynthesis in Ruegeria arenilitoris

Class: Cofactor biosynthesis. Proteins placed by automatic annotation (unreviewed entries).

Sub-pathway: cob(II)yrinate a,c-diamide from precorrin-2 (aerobic route)
Step 9 of 10: hydrogenobyrinic acid a,c-diamide synthase (glutamine-hydrolyzing) (EC 6.3.5.9). Genes: cobB_1 (RUA8715_01131, A0A238K109)
  hydrogenobyrinate + 2 L-glutamine + 2 ATP + 2 H2O = hydrogenobyrinate a,c-diamide + 2 L-glutamate + 2 ADP + 2 phosphate + 2 H(+) [RHEA:12544]

Sub-pathway: adenosylcobalamin from cob(II)yrinate a,c-diamide
Step 2 of 7: corrinoid adenosyltransferase (EC 2.5.1.17). Genes: cobO (RUA8715_02511, A0A238KRQ6)
  2 cob(II)yrinate a,c diamide + reduced [electron-transfer flavoprotein] + 2 ATP = 2 adenosylcob(III)yrinate a,c-diamide + 2 triphosphate + oxidized [electron-transfer flavoprotein] + 3 H(+) [RHEA:11528]
  2 cob(II)alamin + reduced [electron-transfer flavoprotein] + 2 ATP = 2 adenosylcob(III)alamin + 2 triphosphate + oxidized [electron-transfer flavoprotein] + 3 H(+) [RHEA:28671]
Step 2 of 7: corrinoid adenosyltransferase (EC 2.5.1.17). Genes: RUA8715_03718 (A0A238L372)
  2 cob(II)alamin + reduced [electron-transfer flavoprotein] + 2 ATP = 2 adenosylcob(III)alamin + 2 triphosphate + oxidized [electron-transfer flavoprotein] + 3 H(+) [RHEA:28671]
  2 cob(II)yrinate a,c diamide + reduced [electron-transfer flavoprotein] + 2 ATP = 2 adenosylcob(III)yrinate a,c-diamide + 2 triphosphate + oxidized [electron-transfer flavoprotein] + 3 H(+) [RHEA:11528]
Step 5 of 7: adenosylcobinamide-phosphate guanylyltransferase (EC 2.7.7.62); adenosylcobinamide kinase (EC 2.7.1.156). Genes: cobP (RUA8715_01921, A0A238KGD2)
  adenosylcob(III)inamide phosphate + GTP + H(+) = adenosylcob(III)inamide-GDP + diphosphate [RHEA:22712]
  adenosylcob(III)inamide + ATP = adenosylcob(III)inamide phosphate + ADP + H(+) [RHEA:15769]
  adenosylcob(III)inamide + GTP = adenosylcob(III)inamide phosphate + GDP + H(+) [RHEA:15765]
Step 7 of 7: adenosylcobinamide-GDP ribazoletransferase (EC 2.7.8.26). Genes: cobS_1 (RUA8715_00179, A0A238JTI9)
  alpha-ribazole 5'-phosphate + adenosylcob(III)inamide-GDP = adenosylcob(III)alamin 5'-phosphate + GMP + H(+) [RHEA:23560]
  alpha-ribazole + adenosylcob(III)inamide-GDP = adenosylcob(III)alamin + GMP + H(+) [RHEA:16049]

Not placed at a step:
Member: threonine-phosphate decarboxylase (EC 4.1.1.81). Genes: cobD (RUA8715_03669, A0A238L4B5)
  O-phospho-L-threonine + H(+) = (R)-1-aminopropan-2-yl phosphate + CO2 [RHEA:11492]
Other members. Genes: cobJ (RUA8715_01126, A0A238JY83), cobI_1 (RUA8715_01125, A0A238JYA0), cobK (RUA8715_01127, A0A238JYQ2), cobL (RUA8715_01128, A0A238JZK4), cobQ (RUA8715_01112, A0A238JZM4), cobM (RUA8715_01130, A0A238K0J9), cobH (RUA8715_01124, A0A238K0Y9), cobD (RUA8715_03668, A0A238L266)
